DTMP biosynthesis via salvage pathway in Rheinheimera salexigens

Class: Pyrimidine metabolism. Proteins placed by automatic annotation (unreviewed entries).

Sub-pathway: dTMP from thymine
Step 1 of 2: thymidine phosphorylase (EC 2.4.2.4); pyrimidine-nucleoside phosphorylase (EC 2.4.2.2). Genes: deoA (BI198_00710, A0A1E7Q237)
  thymidine + phosphate = 2-deoxy-alpha-D-ribose 1-phosphate + thymine [RHEA:16037]
